One subsystem of EMBL GEMs Acinetobacter schindleri ACE, a genome-scale metabolic model of Acinetobacter schindleri ACE: 4 reactions and 4 genes.
The model file names no subsystems; reactions are grouped by the subsystem or pathway that their identifiers have in BiGG, VMH, KEGG or MetaCyc, so a group may be only a fragment of its pathway.

1. Methylglyoxal synthase, EC 4.2.3.3
   Dihydroxyacetone phosphate → Methylglyoxal + Phosphate  (cytosol)
   Genes: none (spontaneous)

2. Aldose reductase (methylglyoxal), EC 1.1.1.-
   H+ + Methylglyoxal + NADPH → Acetol + NADP+  (cytosol)
   Genes: WP_076753345.1

3. Lactoylglutathione lyase, EC 4.4.1.5
   Reduced glutathione + Methylglyoxal → (R)-S-Lactoylglutathione  (cytosol)
   Genes: WP_076753332.1

4. Hydroxyacylglutathione hydrolase, EC 3.1.2.6
   H2O + (R)-S-Lactoylglutathione → Reduced glutathione + H+ + D-Lactate  (cytosol)
   Genes: WP_076753279.1 or WP_076753376.1

Genes: WP_076753345.1, WP_076753279.1, WP_076753376.1, WP_076753332.1

Subsystem: Methylglyoxal Metabolism